Glycolysis in Desulfoscipio geothermicus DSM 3669

Class: Carbohydrate degradation. Proteins placed by automatic annotation (unreviewed entries).

Sub-pathway: D-glyceraldehyde 3-phosphate and glycerone phosphate from D-glucose
Step 2 of 4: glucose-6-phosphate isomerase (EC 5.3.1.9). Genes: pgi (SAMN05660706_10935, A0A1I6DDU4)
  alpha-D-glucose 6-phosphate = beta-D-fructose 6-phosphate [RHEA:11816]
Step 3 of 4: 6-phosphofructokinase (EC 2.7.1.11). Genes: pfkA (SAMN05660706_102176, A0A1I6CWB9), pfkA (SAMN05660706_11335, A0A1I6DLE1)
  beta-D-fructose 6-phosphate + ATP = beta-D-fructose 1,6-bisphosphate + ADP + H(+) [RHEA:16109]

Sub-pathway: D-glyceraldehyde 3-phosphate from glycerone phosphate
Step 1 of 1: triose-phosphate isomerase (EC 5.3.1.1). Genes: tpiA (SAMN05660706_10918, A0A1I6DD98)
  D-glyceraldehyde 3-phosphate = dihydroxyacetone phosphate [RHEA:18585]

Sub-pathway: pyruvate from D-glyceraldehyde 3-phosphate
Step 2 of 5: phosphoglycerate kinase (EC 2.7.2.3). Genes: pgk (SAMN05660706_10919, A0A1I6DD49)
  (2R)-3-phosphoglycerate + ATP = (2R)-3-phospho-glyceroyl phosphate + ADP [RHEA:14801]
Step 3 of 5: phosphoglycerate mutase (2,3-diphosphoglycerate-dependent) (EC 5.4.2.11); phosphoglycerate mutase (2,3-diphosphoglycerate-independent) (EC 5.4.2.12). Genes: gpmI (SAMN05660706_10917, A0A1I6DD41)
  (2R)-2-phosphoglycerate = (2R)-3-phosphoglycerate [RHEA:15901]
Step 4 of 5: phosphopyruvate hydratase (EC 4.2.1.11). Genes: eno (SAMN05660706_10916, A0A1I6DD14)
  (2R)-2-phosphoglycerate = phosphoenolpyruvate + H2O [RHEA:10164]
Step 5 of 5: pyruvate kinase (EC 2.7.1.40). Genes: SAMN05660706_102177 (A0A1I6CW51)
  pyruvate + ATP = phosphoenolpyruvate + ADP + H(+) [RHEA:18157]
